Primary ovarian insufficiency
Mus musculus pathway, WikiPathways WP5461
This pathway was inferred from Homo sapiens pathway WP5461.gpml (WP5461_r20261121102941) with a 97.0% conversion rate.
Classified as: regulatory pathway; primary ovarian insufficiency

List of genes involved in primary Ovarian Insufficiency.


Also drawn, without a connecting line: Aars2; Bmpr1a; Cpeb1; Eral1; Fshr; Kash5; Mgme1; Nup107; Prorp; Sox8; Wrn; Nup43; Psmc3ip; SPATA33; Wt1; Bmpr1b; Cyp17a1; Ercc6; Galt; Khdrbs1; Mlh1; Aire; Pcca; Rad51; Spidr; Xpnpep2; Alox12; Bmpr2; Cyp19a1; Esr1; Gdf9; Lamc1; Mnd1; Pccb; Rcbtb1; Stag3; Xrcc2; Amh; Bnc1; Dazl; Esr2; Gnas; Lars2; Mrps22; H1f8; Pgrmc1; Recql4; Star; Xrcc4; Amhr2; Brca2; Dcaf17; Exo1; Lgr4; Msh4; Pmm2; Rfwd3; Stra8; Zar1; Antxr1; 4930447C04Rik; Diaph2; Fanca; Hars2; Lhx8; Msh5; Pof1b; Sall4; Swi5; Zp3; Ar; Dmc1; Fancc; Hax1; Lig4; Mst1r; 1700028K03Rik; Polg; Sgo2b; Syce1; Atg7; Eif2b1; Fanci; Helq; Lmna; Nanos3; Cav1; Polr2c; Shoc1; Sycp2l; Atg9a; Hfm1; Mcm8; Nbn; CCDC150; Eif2b2; Fancl; Polr3h; Sil1; Tgfbr3; Atm; Eif2b4; Fancm; Hmmr; Mcm9; NLRP11; Ccdc185; Ppm1b; Slx4; Trp63; Blm; Cenpe; Eif2b5; Figla; Hrob; Mcmdc2; Nobox; Prdm1; Sohlh1; Twnk; Bmp15; Clpp; Eif4enif1; Fmr1; Hsd17b1; Meiob; Notch2; Bmp6; Cox10; Elavl2; Foxl2; Hsd17b4; Meiosin; Nr5a1; Prepl; Sohlh2; Wdr62

Gene products (136): Zp3, Nup43, Prdm1, Sohlh2, Xpnpep2, Lhx8, Mlh1, Fanca, Mcmdc2, H1f8, Bmp6, Pof1b, Fancc, Ppm1b, Fanci, Hsd17b1, Fmr1, Star, Hmmr, Hrob, Helq, Slx4, Fancl, Elavl2, Kash5, Xrcc4, Lgr4, Antxr1, Ccdc185, Shoc1, Ar, Cenpe, Mst1r, Sgo2b, Eif2b1, Mgme1, Ccdc150, Alox12, 1700028K03Rik, Stra8, Spata33, Cox10, Zar1, Swi5, Rfwd3, Dazl, Meiosin, Prorp, Prepl, Lig4, Cyp17a1, Cyp19a1, Bmp15, Mcm9, Esr2, Rcbtb1, Cav1, Aire, Psmc3ip, Spidr, Sohlh1, Eif4enif1, Pccb, Bmpr1a, Sox8, Pgrmc1, Figla, Diaph2, Dmc1, Sil1, Fshr, Msh5, Blm, Msh4, Lamc1, Nbn, Bmpr1b, Nobox, Lmna, Atg9a, Gnas, Amh, Khdrbs1, Wrn, Esr1, Galt, Hars2, Mnd1, Eif2b2, Amhr2, Tgfbr3, Gdf9, Nanos3, Aars2, Eral1, Bmpr2, Atg7, Mcm8, Nr5a1, Hsd17b4, Rad51, Exo1, Fancm, Ercc6, Polr3h, Hax1, Recql4, Clpp, Wt1, Trp63, Pmm2, Lars2, Meiob, Wdr62, Twnk, Brca2, Foxl2, Bnc1, 4930447C04Rik, Eif2b5, Syce1, Sall4, Xrcc2, Atm, Pcca, Nup107, Cpeb1, Mrps22, Notch2, Dcaf17, Hfm1, Polg, Sycp2l, Stag3, Polr2c, Eif2b4

Literature for components:
- Zp3: PMID 36732629
- Nup43: PMID 36732629
- Prdm1: PMID 36732629
- Sohlh2: PMID 24524832
- Xpnpep2: PMID 36099812
- Lhx8: PMID 34095689
- Mlh1: PMID 32772095
- Fanca: PMID 34794894
- Mcmdc2: PMID 36732629
- H1f8: PMID 36732629
- Bmp6: PMID 36732629
- Pof1b: PMID 34794894
- Fancc: PMID 34794894
- Ppm1b: PMID 36732629
- Fanci: PMID 38483614
- Hsd17b1: PMID 36732629
- Fmr1: PMID 34794894
- Star: PMID 34794894
- Hmmr: PMID 36732629
- Helq: PMID 36099812
- Slx4: PMID 36732629
- Elavl2: PMID 36099812
- Kash5: PMID 36732629
- Xrcc4: PMID 34794894
- Lgr4: PMID 36732629
- Antxr1: PMID 34794894
- Ccdc185: PMID 36099812
- Shoc1: PMID 36732629
- Cenpe: PMID 36099812
- Mst1r: PMID 36732629
- Sgo2b: PMID 27629923
- Eif2b1: PMID 34794894
- Mgme1: PMID 34794894
- CCDC150: PMID 36099812
- Alox12: PMID 36732629
- 1700028K03Rik: PMID 37270785
- NLRP11: PMID 36099812
- Stra8: PMID 36732629
- SPATA33: PMID 36099812
- Cox10: PMID 36099812
- Zar1: PMID 36732629
- Swi5: PMID 36099812
- Rfwd3: PMID 36732629
- Dazl: PMID 33095795
- Meiosin: PMID 36732629
- Prorp: PMID 31393557
- Prepl: PMID 34794894
- Lig4: PMID 29706485
- Cyp17a1: PMID 34794894
- Cyp19a1: PMID 34794894
- Bmp15: PMID 34794894
- Mcm9: PMID 34794894
- Esr2: PMID 36099812
- Rcbtb1: PMID 34794894
- Cav1: PMID 36099812
- Aire: PMID 34794894
- Psmc3ip: PMID 34794894
- Spidr: PMID 34794894
- Sohlh1: PMID 34794894
- Eif4enif1: PMID 36099812
- Pccb: PMID 36099812
- Bmpr1a: PMID 34794894
- Sox8: PMID 36099812
- Pgrmc1: PMID 34794894
- Figla: PMID 34794894
- Diaph2: PMID 34794894
- Dmc1: PMID 34794894
- Sil1: PMID 36099812
- Fshr: PMID 34794894
- Msh5: PMID 34794894
- Blm: PMID 34794894
- Msh4: PMID 34794894
- Lamc1: PMID 22321639
- Nbn: PMID 34794894
- Bmpr1b: PMID 34794894
- Nobox: PMID 34794894
- Lmna: PMID 34794894
- Atg9a: PMID 34794894
- Gnas: PMID 34794894
- Amh: PMID 36099812
- Khdrbs1: PMID 34794894
- Wrn: PMID 34794894
- Esr1: PMID 34794894
- Galt: PMID 34794894
- Hars2: PMID 34794894
- Mnd1: PMID 36099812
- Eif2b2: PMID 36099812
- Amhr2: PMID 34794894
- Tgfbr3: PMID 21756058
- Gdf9: PMID 34794894
- Nanos3: PMID 34794894
- Aars2: PMID 34794894
- Eral1: PMID 34794894
- Bmpr2: PMID 34794894
- Atg7: PMID 34794894
- Mcm8: PMID 34794894
- Nr5a1: PMID 34794894
- Hsd17b4: PMID 34794894
- Rad51: PMID 32772095
- Exo1: PMID 32772095
- Fancm: PMID 34794894
- Ercc6: PMID 34794894
- Polr3h: PMID 34794894
- Hax1: PMID 36099812
- Recql4: PMID 34794894
- Clpp: PMID 34794894
- Wt1: PMID 36099812
- Trp63: PMID 34794894
- Pmm2: PMID 34794894
- Lars2: PMID 34794894
- Meiob: PMID 34794894
- Wdr62: PMID 34794894
- Twnk: PMID 34794894
- Brca2: PMID 34794894
- Foxl2: PMID 34794894
- Bnc1: PMID 34794894
- 4930447C04Rik: PMID 34794894
- Eif2b5: PMID 36099812
- Syce1: PMID 34794894
- Sall4: PMID 36099812
- Xrcc2: PMID 34794894
- Atm: PMID 34794894
- Pcca: PMID 36099812
- Nup107: PMID 34794894
- Cpeb1: PMID 34794894
- Mrps22: PMID 34794894
- Notch2: PMID 34794894
- Dcaf17: PMID 34794894
- Hfm1: PMID 34794894
- Polg: PMID 34794894
- Sycp2l: PMID 36099812
- Stag3: PMID 34794894
- Polr2c: PMID 36099812
- Eif2b4: PMID 36099812
References:
- Czyzyk A et al. (2017) Brain-derived neurotrophic factor (BDNF) plasma concentration in patients diagnosed with premature ovarian insufficiency (POI) doi: 10.1080/09513590.2017.1290073. PMID 28277119
- Qin Y et al. (2014) Novel variants in the SOHLH2 gene are implicated in human premature ovarian failure doi: 10.1016/j.fertnstert.2014.01.001. PMID 24524832
- Rossi E et al. (2008) A 12Mb deletion at 7q33-q35 associated with autism spectrum disorders and primary amenorrhea doi: 10.1016/j.ejmg.2008.06.010. PMID 18675947
- Eskenazi S et al. (2021) Next Generation Sequencing Should Be Proposed to Every Woman With "Idiopathic" Primary Ovarian Insufficiency doi: 10.1210/jendso/bvab032. PMID: 34095689. PMID 34095689
- França MM et al. (2022) Genetics of ovarian insufficiency and defects of folliculogenesis doi: 10.1016/j.beem.2021.101594. PMID 34794894
- Pan H et al. (2016) The miR-449b polymorphism, rs10061133 A>G, is associated with premature ovarian insufficiency. Menopause doi: 10.1097/GME.0000000000000659. PMID 27552335
- Dov Tiosano et al. (2019) Mitochondrial Dysfunction in Primary Ovarian Insufficiency https://doi.org/10.1210/en.2019-00441. PMID 31393557
- Laissue P et al. (2009) Functional evidence implicating FOXL2 in non-syndromic premature ovarian failure and in the regulation of the transcription factor OSR2 doi: 10.1136/jmg.2008.065086. PMID 19429596
- Lili Cao # et al. (2024) Novel compound heterozygous variants in FANCI cause premature ovarian insufficiency DOI: 10.1007/s00439-024-02650-9. PMID 38483614
- França MM et al. (2020) Screening of targeted panel genes in Brazilian patients with primary ovarian insufficiency doi: 10.1371/journal.pone.0240795. PMID 33095795
- Ma X et al. (2014) Association study of TGFBR2 and miR-518 gene polymorphisms with age at natural menopause, premature ovarian failure, and early menopause among Chinese Han women doi: 10.1097/MD.0000000000000093. PMID 25365407
- Wang B et al. (2011) Haplotype analysis of chemokine CXCL12 polymorphisms and susceptibility to premature ovarian failure in Chinese women doi: 10.1093/humrep/der001. PMID 21296802
- Ke H et al. (2023) Landscape of pathogenic mutations in premature ovarian insufficiency doi: 10.1038/s41591-022-02194-3. PMID 36732629
- Xu B et al. (2022) Pathogenic variants in TSC2 might cause premature ovarian insufficiency through activated mTOR induced hyperactivation of primordial follicles doi: 10.1016/j.fertnstert.2022.08.853. PMID 3622997
- Heddar A et al. (2022) Genetic landscape of a large cohort of Primary Ovarian Insufficiency: New genes and pathways and implications for personalized medicine doi: 10.1016/j.ebiom.2022.104246. PMID 36099812
- Pyun JA et al. (2012) LAMC1 gene is associated with premature ovarian failure doi: 10.1016/j.maturitas.2012.01.011. PMID 22321639
- Dang Y et al. (2018) MicroRNA-379-5p is associate with biochemical premature ovarian insufficiency through PARP1 and XRCC6 doi: 10.1038/s41419-017-0163-8. PMID 29367615
- Bouilly J et al. (2015) New NOBOX mutations identified in a large cohort of women with primary ovarian insufficiency decrease KIT-L expression doi: 10.1210/jc.2014-2761. PMID 25514101
- Thanatsis N et al. (2019) Reduced Foxo3a, FoxL2, and p27 mRNA expression in human ovarian tissue in premature ovarian insufficiency doi: 10.1007/s42000-019-00134-4. PMID 31637660
- Faridi R et al. (2017) Mutations of SGO2 and CLDN14 collectively cause coincidental Perrault syndrome doi: 10.1111/cge.12867. PMID 27629923
- Sun S et al. (2018) Analysis on the level of IL-6, IL-21, AMH in patients with auto-immunity premature ovarian failure and study of correlation doi: 10.3892/etm.2018.6592. PMID 30233686
- Bachelot A et al. (2010) Sequence variation analysis of the prolactin receptor C-terminal region in women with premature ovarian failure doi: 10.1016/j.fertnstert.2010.06.040. PMID 20655519
- Rzepka-Górska I et al. (2006) Premature menopause in patients with BRCA1 gene mutation doi: 10.1007/s10549-006-9220-1. PMID 16773440
- Mansouri MR et al. (2008) Alterations in the expression, structure and function of progesterone receptor membrane component-1 (PGRMC1) in premature ovarian failure doi: 10.1093/hmg/ddn274. PMID 18782852
- Zhou Y et al. (2018) Wdr62 is involved in female meiotic initiation via activating JNK signaling and associated with POI in humans doi: 10.1371/journal.pgen.1007463. PMID 30102701
- Watkins WJ et al. (2006) Mutational screening of FOXO3A and FOXO1A in women with premature ovarian failure doi: 10.1016/j.fertnstert.2006.03.054. PMID 16979636
- Rehnitz J et al. (2022) Activation of AKT/mammalian target of rapamycin signaling in the peripheral blood of women with premature ovarian insufficiency and its correlation with FMR1 expression doi: 10.1186/s12958-022-00919-0. PMID 35248053
- Arif S et al. (1999) Human leukocyte antigen-DQB1* genotypes encoding aspartate at position 57 are associated with 3beta-hydroxysteroid dehydrogenase autoimmunity in premature ovarian failure doi: 10.1210/jcem.84.3.5556. PMID 10084595
- Yang Y et al. (2020) FANCL gene mutations in premature ovarian insufficiency doi: 10.1002/humu.23997. PMID 32048394
- Pyun JA et al. (2014) Epistasis between polymorphisms in TSHB and ADAMTS16 is associated with premature ovarian failure doi: 10.1097/GME.0000000000000172. PMID 24366283
- Luo W et al. (2020) Variants in Homologous Recombination Genes EXO1 and RAD51 Related with Premature Ovarian Insufficiency. doi: 10.1210/clinem/dgaa505. PMID 32772095
- Shao T et al. (2019) Variation analysis of theTMEM150B gene in Chinese women with premature ovarian insufficiency doi: 10.1016/j.rbmo.2018.12.009. PMID 30704953
- Caburet S et al. (2019) A truncating MEIOB mutation responsible for familial primary ovarian insufficiency abolishes its interaction with its partner SPATA22 and their recruitment to DNA double-strand breaks doi: 10.1016/j.ebiom.2019.03.075. PMID 31000419
- Espeche LD et al. (2017) Distribution of FMR1 and FMR2 Repeats in Argentinean Patients with Primary Ovarian Insufficiency doi: 10.3390/genes8080194. PMID 28812997
- Kang H et al. (2009) Acyl-CoA synthetase long-chain family member 6 is associated with premature ovarian failure doi: 10.1016/j.fertnstert.2008.03.035. PMID 18555221
- Huhtaniemi I et al. (2018) Advances in the Molecular Pathophysiology, Genetics, and Treatment of Primary Ovarian Insufficiency DOI: 10.1016/j.tem.2018.03.010. PMID 29706485
- Qin CR et al. (2012) Haplotype and mutation analysis of the TGFBR3 gene in Chinese women with idiopathic premature ovarian failure doi: 10.3109/09513590.2011.583954. PMID 21756058
- Karlberg S et al. (2018) Premature ovarian insufficiency and early depletion of the ovarian reserve in the monogenic Mulibrey nanism disorder doi: 10.1093/humrep/dey103. PMID 29860321
- Thanatsis N et al. (2019) Reduced Foxo3a, FoxL2, and p27 mRNA expression in human ovarian tissue in premature ovarian insufficiency doi: 10.1007/s42000-019-00134-4. PMID 31912384
- Li B et al. (2019) GAS5/miR-21 Axis as a Potential Target to Rescue ZCL-082-Induced Autophagy of Female Germline Stem Cells In Vitro doi: 10.1016/j.omtn.2019.06.012. PMID 31319247
- Zhang C et al. (2019) MicroRNA-181a promotes follicular granulosa cell apoptosis via sphingosine-1-phosphate receptor 1 expression downregulation†doi: 10.1093/biolre/ioz135. PMID 31359035
- Qi Y et al. (2023) Pathogenic bi-allelic variants of meiotic ZMM complex gene SPO16 in premature ovarian insufficiency doi: 10.1111/cge.14380. PMID 37270785
- Qin CR et al. (2011) FOXE1 polyalanine tract length screening by MLPA in idiopathic premature ovarian failure doi: 10.1186/1477-7827-9-158. PMID 22177572
- Liu H et al. (2020) Whole-exome sequencing in patients with premature ovarian insufficiency: early detection and early intervention doi: 10.1186/s13048-020-00716-6. PMID 32962729
- Wang B et al. (2010) Analysis of FOXO3 mutation in 114 Chinese women with premature ovarian failure doi: 10.1016/j.rbmo.2010.01.008. PMID 20219431
- Guo Z et al. (2019) Role of mTOR Signaling in Female Reproduction doi: 10.3389/fendo.2019.00692. PMID 31649622
- Bai X et al. (2022) Signaling pathway intervention in premature ovarian failure doi: 10.3389/fmed.2022.999440. PMID 36507521
- Nelson LM et al. (1991) Increased peripheral T lymphocyte activation in patients with karyotypically normal spontaneous premature ovarian failure doi: 10.1016/s0015-0282(16)54356-8. PMID 2037104
- Massad-Costa AM et al. (2007) Gene analysis in patients with premature ovarian failure or gonadal dysgenesis: a preliminary study. Maturitas doi: 10.1016/j.maturitas.2007.04.005. PMID 17566674
- Bouazzi L et al. (2019) The transcriptional regulator CBX2 and ovarian function: A whole genome and whole transcriptome approach doi: 10.1038/s41598-019-53370-4. PMID 31745224
- Dang Y et al. (2015) MicroRNA-22-3p is down-regulated in the plasma of Han Chinese patients with premature ovarian failure doi: 10.1016/j.fertnstert.2014.12.106. PMID NA
- Pyun JA et al. (2015) Epistasis between polymorphisms in ACVR2B and ADAMTS19 is associated with premature ovarian failure doi: 10.1097/GME.0000000000000285. PMID 25051287